EMBL GEMs Acidovorax valerianellae DSM 16619: Transport, Inner Membrane (part 2 of 2)
Organism: Acidovorax valerianellae DSM 16619
158 reactions and 99 genes.
The model file names no subsystems; reactions are grouped by the subsystem or pathway that their identifiers have in BiGG, VMH, KEGG or MetaCyc, so a group may be only a fragment of its pathway.

82. Orotate transport via proton symport (2 H) (periplasm) (OROTt2_2pp)
   2 H+ [periplasm] + Orotate [periplasm] -> 2 H+ [cytosol] + Orotate [cytosol]
   Genes: WP_092740969.1

83. Oxalate:Formate antiporter (periplasm) (OXFOt4pp)
   Formate [cytosol] + Oxalate [periplasm] <-> Oxalate [cytosol] + Formate [periplasm]

84. Phosphatidate transport via ABC system (n-C12:0, periplasm) (PA120abcpp)
   ATP [cytosol] + H2O [cytosol] + 1,2-didodecanoyl-sn-glycerol 3-phosphate [cytosol] -> ADP [cytosol] + H+ [cytosol] + Phosphate [cytosol] + 1,2-didodecanoyl-sn-glycerol 3-phosphate [periplasm]
   Genes: WP_092743466.1 or WP_092744961.1

85. Phosphatidate transport via ABC system (n-C14:0, periplasm) (PA140abcpp)
   ATP [cytosol] + H2O [cytosol] + 1,2-ditetradecanoyl-sn-glycerol 3-phosphate [cytosol] -> ADP [cytosol] + H+ [cytosol] + Phosphate [cytosol] + 1,2-ditetradecanoyl-sn-glycerol 3-phosphate [periplasm]
   Genes: WP_092743466.1 or WP_092744961.1

86. Phosphatidate transport via ABC system (n-C14:1, periplasm) (PA141abcpp)
   ATP [cytosol] + H2O [cytosol] + 1,2-ditetradec-7-enoyl-sn-glycerol 3-phosphate [cytosol] -> ADP [cytosol] + H+ [cytosol] + Phosphate [cytosol] + 1,2-ditetradec-7-enoyl-sn-glycerol 3-phosphate [periplasm]
   Genes: WP_092743466.1 or WP_092744961.1

87. Phosphatidate transport via ABC system (n-C16:0, periplasm) (PA160abcpp)
   ATP [cytosol] + H2O [cytosol] + 1,2-dihexadecanoyl-sn-glycerol 3-phosphate [cytosol] -> ADP [cytosol] + H+ [cytosol] + Phosphate [cytosol] + 1,2-dihexadecanoyl-sn-glycerol 3-phosphate [periplasm]
   Genes: WP_092743466.1 or WP_092744961.1

88. Phosphatidate transport via ABC system (n-C16:1, periplasm) (PA161abcpp)
   ATP [cytosol] + H2O [cytosol] + 1,2-dihexadec-9-enoyl-sn-glycerol 3-phosphate [cytosol] -> ADP [cytosol] + H+ [cytosol] + Phosphate [cytosol] + 1,2-dihexadec-9-enoyl-sn-glycerol 3-phosphate [periplasm]
   Genes: WP_092743466.1 or WP_092744961.1

89. Phosphatidate transport via ABC system (n-C18:0, periplasm) (PA180abcpp)
   ATP [cytosol] + H2O [cytosol] + 1,2-dioctadecanoyl-sn-glycerol 3-phosphate [cytosol] -> ADP [cytosol] + H+ [cytosol] + Phosphate [cytosol] + 1,2-dioctadecanoyl-sn-glycerol 3-phosphate [periplasm]
   Genes: WP_092743466.1 or WP_092744961.1

90. Phosphatidate transport via ABC system (n-C18:1, periplasm) (PA181abcpp)
   ATP [cytosol] + H2O [cytosol] + 1,2-dioctadec-11-enoyl-sn-glycerol 3-phosphate [cytosol] -> ADP [cytosol] + H+ [cytosol] + Phosphate [cytosol] + 1,2-dioctadec-11-enoyl-sn-glycerol 3-phosphate [periplasm]
   Genes: WP_092743466.1 or WP_092744961.1

91. Phosphatidylethanolamine transport via ABC system (n-C12:0, periplasm) (PE120abcpp)
   ATP [cytosol] + H2O [cytosol] + Phosphatidylethanolamine (didodecanoyl, n-C12:0) [cytosol] -> ADP [cytosol] + H+ [cytosol] + Phosphate [cytosol] + Phosphatidylethanolamine (didodecanoyl, n-C12:0) [periplasm]
   Genes: WP_092743466.1 or WP_092744961.1

92. Phosphatidylethanolamine transport via ABC system (n-C14:0, periplasm) (PE140abcpp)
   ATP [cytosol] + H2O [cytosol] + Phosphatidylethanolamine (ditetradecanoyl, n-C14:0) [cytosol] -> ADP [cytosol] + H+ [cytosol] + Phosphate [cytosol] + Phosphatidylethanolamine (ditetradecanoyl, n-C14:0) [periplasm]
   Genes: WP_092743466.1 or WP_092744961.1

93. Phosphatidylethanolamine transport via ABC system (n-C14:1, periplasm) (PE141abcpp)
   ATP [cytosol] + H2O [cytosol] + Phosphatidylethanolamine (ditetradec-7-enoyl, n-C14:1) [cytosol] -> ADP [cytosol] + H+ [cytosol] + Phosphate [cytosol] + Phosphatidylethanolamine (ditetradec-7-enoyl, n-C14:1) [periplasm]
   Genes: WP_092743466.1 or WP_092744961.1

94. Phosphatidylethanolamine transport via ABC system (n-C16:0, periplasm) (PE160abcpp)
   ATP [cytosol] + H2O [cytosol] + Phosphatidylethanolamine (dihexadecanoyl, n-C16:0) [cytosol] -> ADP [cytosol] + H+ [cytosol] + Phosphate [cytosol] + Phosphatidylethanolamine (dihexadecanoyl, n-C16:0) [periplasm]
   Genes: WP_092743466.1 or WP_092744961.1

95. Phosphatidylethanolamine transport via ABC system (n-C16:1, periplasm) (PE161abcpp)
   ATP [cytosol] + H2O [cytosol] + Phosphatidylethanolamine (dihexadec-9enoyl, n-C16:1) [cytosol] -> ADP [cytosol] + H+ [cytosol] + Phosphate [cytosol] + Phosphatidylethanolamine (dihexadec-9enoyl, n-C16:1) [periplasm]
   Genes: WP_092743466.1 or WP_092744961.1

96. Phosphatidylethanolamine transport via ABC system (n-C18:0, periplasm) (PE180abcpp)
   ATP [cytosol] + H2O [cytosol] + Phosphatidylethanolamine (dioctadecanoyl, n-C18:0) [cytosol] -> ADP [cytosol] + H+ [cytosol] + Phosphate [cytosol] + Phosphatidylethanolamine (dioctadecanoyl, n-C18:0) [periplasm]
   Genes: WP_092743466.1 or WP_092744961.1

97. Phosphatidylethanolamine transport via ABC system (n-C18:1, periplasm) (PE181abcpp)
   ATP [cytosol] + H2O [cytosol] + Phosphatidylethanolamine (dioctadec-11-enoyl, n-C18:1) [cytosol] -> ADP [cytosol] + H+ [cytosol] + Phosphate [cytosol] + Phosphatidylethanolamine (dioctadec-11-enoyl, n-C18:1) [periplasm]
   Genes: WP_092743466.1 or WP_092744961.1

98. Phosphatidylglycerol transport via ABC system (n-C12:0, periplasm) (PG120abcpp)
   ATP [cytosol] + H2O [cytosol] + Phosphatidylglycerol (didodecanoyl, n-C12:0) [cytosol] -> ADP [cytosol] + H+ [cytosol] + Phosphate [cytosol] + Phosphatidylglycerol (didodecanoyl, n-C12:0) [periplasm]
   Genes: WP_092743466.1 or WP_092744961.1

99. Phosphatidylglycerol transport via ABC system (n-C14:0, periplasm) (PG140abcpp)
   ATP [cytosol] + H2O [cytosol] + Phosphatidylglycerol (ditetradecanoyl, n-C14:0) [cytosol] -> ADP [cytosol] + H+ [cytosol] + Phosphate [cytosol] + Phosphatidylglycerol (ditetradecanoyl, n-C14:0) [periplasm]
   Genes: WP_092743466.1 or WP_092744961.1

100. Phosphatidylglycerol transport via ABC system (n-C14:1, periplasm) (PG141abcpp)
   ATP [cytosol] + H2O [cytosol] + Phosphatidylglycerol (ditetradec-7-enoyl, n-C14:1) [cytosol] -> ADP [cytosol] + H+ [cytosol] + Phosphate [cytosol] + Phosphatidylglycerol (ditetradec-7-enoyl, n-C14:1) [periplasm]
   Genes: WP_092743466.1 or WP_092744961.1

101. Phosphatidylglycerol transport via ABC system (n-C16:0, periplasm) (PG160abcpp)
   ATP [cytosol] + H2O [cytosol] + Phosphatidylglycerol (dihexadecanoyl, n-C16:0) [cytosol] -> ADP [cytosol] + H+ [cytosol] + Phosphate [cytosol] + Phosphatidylglycerol (dihexadecanoyl, n-C16:0) [periplasm]
   Genes: WP_092743466.1 or WP_092744961.1

102. Phosphatidylglycerol transport via ABC system (n-C16:1, periplasm) (PG161abcpp)
   ATP [cytosol] + H2O [cytosol] + Phosphatidylglycerol (dihexadec-9-enoyl, n-C16:1) [cytosol] -> ADP [cytosol] + H+ [cytosol] + Phosphate [cytosol] + Phosphatidylglycerol (dihexadec-9-enoyl, n-C16:1) [periplasm]
   Genes: WP_092743466.1 or WP_092744961.1

103. Phosphatidylglycerol transport via ABC system (n-C18:0, periplasm) (PG180abcpp)
   ATP [cytosol] + H2O [cytosol] + Phosphatidylglycerol (dioctadecanoyl, n-C18:0) [cytosol] -> ADP [cytosol] + H+ [cytosol] + Phosphate [cytosol] + Phosphatidylglycerol (dioctadecanoyl, n-C18:0) [periplasm]
   Genes: WP_092743466.1 or WP_092744961.1

104. Phosphatidylglycerol transport via ABC system (n-C18:1, periplasm) (PG181abcpp)
   ATP [cytosol] + H2O [cytosol] + Phosphatidylglycerol (dioctadec-11-enoyl, n-C18:1) [cytosol] -> ADP [cytosol] + H+ [cytosol] + Phosphate [cytosol] + Phosphatidylglycerol (dioctadec-11-enoyl, n-C18:1) [periplasm]
   Genes: WP_092743466.1 or WP_092744961.1

105. Phosphatidylglycerophosphate transport via ABC system (n-C12:0, periplasm) (PGP120abcpp)
   ATP [cytosol] + H2O [cytosol] + Phosphatidylglycerophosphate (didodecanoyl, n-C12:0) [cytosol] -> ADP [cytosol] + H+ [cytosol] + Phosphate [cytosol] + Phosphatidylglycerophosphate (didodecanoyl, n-C12:0) [periplasm]
   Genes: WP_092743466.1 or WP_092744961.1

106. Phosphatidylglycerophosphate transport via ABC system (n-C14:0, periplasm) (PGP140abcpp)
   ATP [cytosol] + H2O [cytosol] + Phosphatidylglycerophosphate (ditetradecanoyl, n-C14:0) [cytosol] -> ADP [cytosol] + H+ [cytosol] + Phosphate [cytosol] + Phosphatidylglycerophosphate (ditetradecanoyl, n-C14:0) [periplasm]
   Genes: WP_092743466.1 or WP_092744961.1

107. Phosphatidylglycerophosphate transport via ABC system (n-C14:1, periplasm) (PGP141abcpp)
   ATP [cytosol] + H2O [cytosol] + Phosphatidylglycerophosphate (ditetradec-7-enoyl, n-C14:1) [cytosol] -> ADP [cytosol] + H+ [cytosol] + Phosphate [cytosol] + Phosphatidylglycerophosphate (ditetradec-7-enoyl, n-C14:1) [periplasm]
   Genes: WP_092743466.1 or WP_092744961.1

108. Phosphatidylglycerophosphate transport via ABC system (n-C16:0, periplasm) (PGP160abcpp)
   ATP [cytosol] + H2O [cytosol] + Phosphatidylglycerophosphate (dihexadecanoyl, n-C16:0) [cytosol] -> ADP [cytosol] + H+ [cytosol] + Phosphate [cytosol] + Phosphatidylglycerophosphate (dihexadecanoyl, n-C16:0) [periplasm]
   Genes: WP_092743466.1 or WP_092744961.1

109. Phosphatidylglycerophosphate transport via ABC system (n-C16:1, periplasm) (PGP161abcpp)
   ATP [cytosol] + H2O [cytosol] + Phosphatidylglycerophosphate (dihexadec-9-enoyl, n-C16:1) [cytosol] -> ADP [cytosol] + H+ [cytosol] + Phosphate [cytosol] + Phosphatidylglycerophosphate (dihexadec-9-enoyl, n-C16:1) [periplasm]
   Genes: WP_092743466.1 or WP_092744961.1

110. Phosphatidylglycerophosphate transport via ABC system (n-C18:0, periplasm) (PGP180abcpp)
   ATP [cytosol] + H2O [cytosol] + Phosphatidylglycerophosphate (dioctadecanoyl, n-C18:0) [cytosol] -> ADP [cytosol] + H+ [cytosol] + Phosphate [cytosol] + Phosphatidylglycerophosphate (dioctadecanoyl, n-C18:0) [periplasm]
   Genes: WP_092743466.1 or WP_092744961.1

111. Phosphatidylglycerophosphate transport via ABC system (n-C18:1, periplasm) (PGP181abcpp)
   ATP [cytosol] + H2O [cytosol] + Phosphatidylglycerophosphate (dioctadec-11-enoyl, n-C18:1) [cytosol] -> ADP [cytosol] + H+ [cytosol] + Phosphate [cytosol] + Phosphatidylglycerophosphate (dioctadec-11-enoyl, n-C18:1) [periplasm]
   Genes: WP_092743466.1 or WP_092744961.1

112. Inorganic diphosphatase (one proton translocation) (periplasm) (PPA_1pp), EC 3.6.1.1
   H2O [cytosol] + Diphosphate [cytosol] -> 2 Phosphate [cytosol] + H+ [periplasm]
   Genes: WP_092739435.1

113. H+/Propionate symporter (periplasm) (PPAt2pp)
   H+ [periplasm] + Propionate (n-C3:0) [periplasm] -> H+ [cytosol] + Propionate (n-C3:0) [cytosol]
   Genes: WP_092744318.1

114. Na+/Propionate symporter (periplasm) (PPAt4pp)
   Sodium [periplasm] + Propionate (n-C3:0) [periplasm] -> Sodium [cytosol] + Propionate (n-C3:0) [cytosol]
   Genes: WP_092744318.1

115. L-Prolinylglycine (Pro-Gly) transport via ABC system (periplasm) (PROGLYabcpp)
   ATP [cytosol] + H2O [cytosol] + L-Prolinylglycine [periplasm] -> ADP [cytosol] + H+ [cytosol] + Phosphate [cytosol] + L-Prolinylglycine [cytosol]
   Genes: WP_092741713.1 and WP_092741720.1 and WP_092743405.1 and WP_092743407.1 and WP_092743409.1

116. L-proline reversible transport via proton symport (periplasm) (PROt2rpp)
   H+ [periplasm] + L-Proline [periplasm] <-> H+ [cytosol] + L-Proline [cytosol]
   Genes: WP_092743176.1 or WP_092745550.1

117. Pyruvate reversible transport via proton symport (periplasm) (PYRt2rpp)
   H+ [periplasm] + Pyruvate [periplasm] <-> H+ [cytosol] + Pyruvate [cytosol]
   Genes: WP_092744318.1

118. Pyruvate transport via sodium symport (PYRt4pp)
   Sodium [periplasm] + Pyruvate [periplasm] -> Sodium [cytosol] + Pyruvate [cytosol]
   Genes: WP_092744318.1

119. D-ribose transport via ABC system (periplasm) (RIBabcpp), EC 3.6.3.17
   ATP [cytosol] + H2O [cytosol] + D-Ribose [periplasm] -> ADP [cytosol] + H+ [cytosol] + Phosphate [cytosol] + D-Ribose [cytosol]
   Genes: WP_092745073.1 or (WP_092746086.1 and WP_092746089.1 and WP_092746090.1 and WP_092746091.1)

120. L-serine reversible transport via proton symport (periplasm) (SERt2rpp)
   H+ [periplasm] + L-Serine [periplasm] <-> H+ [cytosol] + L-Serine [cytosol]

121. Shikimate transport in via proton symport (periplasm) (SKMt2pp)
   H+ [periplasm] + Shikimate [periplasm] -> H+ [cytosol] + Shikimate [cytosol]
   Genes: WP_092741786.1

122. Sulfite transport via ABC system (periplasm) (SO3abcpp)
   ATP [cytosol] + H2O [cytosol] + Sulfite [periplasm] -> ADP [cytosol] + H+ [cytosol] + Phosphate [cytosol] + Sulfite [cytosol]
   Genes: WP_092739360.1 and WP_092739362.1 and WP_092739364.1 and WP_092743726.1

123. Succinate transport via proton symport (2 H) (periplasm) (SUCCt2_2pp)
   2 H+ [periplasm] + Succinate [periplasm] -> 2 H+ [cytosol] + Succinate [cytosol]
   Genes: WP_092740969.1

124. Sulfoacetate transport via ABC system (periplasm) (SULFACabcpp)
   ATP [cytosol] + H2O [cytosol] + Sulfoacetate [periplasm] -> ADP [cytosol] + H+ [cytosol] + Phosphate [cytosol] + Sulfoacetate [cytosol]
   Genes: WP_092739397.1 and WP_092739683.1 and WP_092743716.1

125. D Tartrate facilitated transport periplasm (TARTRDtpp)
   D-tartrate [periplasm] <-> D-tartrate [cytosol]

126. Taurine transport via ABC system (periplasm) (TAURabcpp), EC 3.6.3.36
   ATP [cytosol] + H2O [cytosol] + Taurine [periplasm] -> ADP [cytosol] + H+ [cytosol] + Phosphate [cytosol] + Taurine [cytosol]
   Genes: (WP_092740088.1 and WP_092743014.1 and WP_092744267.1) or (WP_092742185.1 and WP_092742188.1 and WP_092743014.1) or (WP_092742185.1 and WP_092743014.1 and WP_092744267.1) or (WP_092743712.1 and WP_092743716.1 and WP_092743722.1)

127. L-tyrosine reversible transport via proton symport (periplasm) (TYRt2rpp)
   H+ [periplasm] + L-Tyrosine [periplasm] <-> H+ [cytosol] + L-Tyrosine [cytosol]
   Genes: WP_092745387.1

128. UHBZ1t LPAREN pp RPAREN (UHBZ1t_pp)
   H+ [periplasm] + 4-Hydroxybenzoate [periplasm] <-> 4-Hydroxybenzoate [cytosol] + H+ [cytosol]

129. Uracil transport in via proton symport (periplasm) (URAt2pp)
   H+ [periplasm] + Uracil [periplasm] -> H+ [cytosol] + Uracil [cytosol]
   Genes: WP_092744461.1

130. Urea transport via facilitate diffusion (periplasm) (UREAtpp)
   Urea [periplasm] <-> Urea [cytosol]

131. L-valine transport via ABC system (periplasm) (VALabcpp)
   ATP [cytosol] + H2O [cytosol] + L-Valine [periplasm] -> ADP [cytosol] + H+ [cytosol] + Phosphate [cytosol] + L-Valine [cytosol]
   Genes: (WP_092739707.1 and WP_092740140.1 and WP_092740852.1 and WP_092742414.1 and WP_092744924.1) or (WP_092740140.1 and WP_092740852.1 and WP_092740856.1 and WP_092742414.1 and WP_092744924.1) or (WP_092740140.1 and WP_092740852.1 and WP_092742412.1 and WP_092742414.1 and WP_092744924.1) or (WP_092740850.1 and WP_092740852.1 and WP_092740854.1 and WP_092740856.1 and WP_092743923.1) or (WP_092740850.1 and WP_092740852.1 and WP_092744410.1 and WP_092744784.1 and WP_092745551.1) or (WP_092740850.1 and WP_092740854.1 and WP_092740856.1 and WP_092743923.1 and WP_092744920.1)

132. L-xylulose transport in via proton symport (periplasm) (XYLUt2pp)
   H+ [periplasm] + L-Xylulose [periplasm] -> H+ [cytosol] + L-Xylulose [cytosol]
   Genes: WP_092739096.1 and WP_092739098.1 and WP_092740898.1

133. L-arabinose transport via proton symport (periplasm) (ARBt2rpp)
   L-Arabinose [periplasm] + H+ [periplasm] <-> L-Arabinose [cytosol] + H+ [cytosol]

134. L-arabinose transport via proton antiport (periplasm) (ARBt3ipp)
   L-Arabinose [cytosol] + H+ [periplasm] -> H+ [cytosol] + L-Arabinose [periplasm]
   Genes: WP_092742101.1 or WP_092745519.1

135. L-arginine transport via ABC system (periplasm) (ARGabcpp), EC 3.6.3.21
   ATP [cytosol] + H2O [cytosol] + L-Arginine [periplasm] -> ADP [cytosol] + L-Arginine [cytosol] + H+ [cytosol] + Phosphate [cytosol]
   Genes: WP_092739744.1 and WP_092745875.1

136. L-arginine transport out via proton antiport (cytoplasm to periplasm) (ARGt3pp)
   L-Arginine [cytosol] + H+ [periplasm] -> H+ [cytosol] + L-Arginine [periplasm]
   Genes: WP_092744468.1 or WP_092745415.1

137. Arsenate reversible transport via symport (periplasm) (ASO4rt2rpp)
   H+ [periplasm] + Arsenate [periplasm] <-> Arsenate [cytosol] + H+ [cytosol]
   Genes: WP_092740844.1

138. Arsenate transporter via sodium antiport (periplasm) (ASO4t4pp)
   Arsenate [cytosol] + Sodium [periplasm] -> Sodium [cytosol] + Arsenate [periplasm]
   Genes: WP_092742557.1

139. D-carnitine outward transport (H+ antiport) (CRNDt2rpp)
   D-Carnitine [periplasm] + H+ [periplasm] <-> D-Carnitine [cytosol] + H+ [cytosol]
   Genes: WP_092743176.1 or WP_092745550.1

140. L-carnitine/D-carnitine antiporter (periplasm) (CRNt8pp)
   D-Carnitine [cytosol] + L-Carnitine [periplasm] -> L-Carnitine [cytosol] + D-Carnitine [periplasm]

141. Chromate transport via ABC system (periplasm) (CRO4abcpp)
   ATP [cytosol] + H2O [cytosol] + Chromate [periplasm] -> ADP [cytosol] + H+ [cytosol] + Phosphate [cytosol] + Chromate [cytosol]
   Genes: WP_092739360.1 and WP_092739362.1 and WP_092739364.1 and WP_092743726.1

142. Chromate transport out via proton antiport (cytoplasm to periplasm) (CRO4t3pp)
   H+ [periplasm] + Chromate [cytosol] -> H+ [cytosol] + Chromate [periplasm]
   Genes: WP_092743657.1 and WP_092743659.1

143. L-cysteine uptake via ABC system (periplasm) (CYSabcpp), EC 3.6.3.21
   ATP [cytosol] + H2O [cytosol] + L-Cysteine [periplasm] -> ADP [cytosol] + L-Cysteine [cytosol] + H+ [cytosol] + Phosphate [cytosol]
   Genes: WP_092739744.1 and WP_092743257.1 and WP_092743261.1

144. L-cysteine export via facilitated transport (CYStpp)
   L-Cysteine [cytosol] -> L-Cysteine [periplasm]
   Genes: WP_092742559.1 or WP_092745627.1

145. D-arabinose transport via proton symport (periplasm) (DARBt2rpp)
   H+ [periplasm] + D Arabinose [periplasm] -> H+ [cytosol] + D Arabinose [cytosol]

146. D-arabinose transport via proton antiport (periplasm) (DARBt3ipp)
   H+ [periplasm] + D Arabinose [cytosol] -> H+ [cytosol] + D Arabinose [periplasm]
   Genes: WP_092740910.1 or WP_092742101.1 or WP_092745519.1

147. Glutathione export via ABC system (cytoplasm to periplasm) (GTHRDabc2pp)
   ATP [cytosol] + Reduced glutathione [cytosol] + H2O [cytosol] -> ADP [cytosol] + H+ [cytosol] + Phosphate [cytosol] + Reduced glutathione [periplasm]
   Genes: WP_092745931.1

148. Reduced glutathione via ABC system (periplasm) (GTHRDabcpp)
   ATP [cytosol] + H2O [cytosol] + Reduced glutathione [periplasm] -> ADP [cytosol] + Reduced glutathione [cytosol] + H+ [cytosol] + Phosphate [cytosol]
   Genes: WP_092744742.1 and WP_092744743.1 and WP_092744744.1 and WP_092744745.1

149. Indole transport via proton symport, irreversible (periplasm) (INDOLEt2pp)
   H+ [cytosol] + Indole [cytosol] -> H+ [periplasm] + Indole [periplasm]
   Genes: WP_092744552.1 or (WP_092744552.1 and WP_092744553.1) or (WP_092739140.1 and WP_092744552.1 and WP_092744553.1)

150. Indole transport via proton symport, reversible (periplasm) (INDOLEt2rpp)
   H+ [periplasm] + Indole [periplasm] <-> H+ [cytosol] + Indole [cytosol]

151. Lactose transport via proton aniport (periplasm) (LCTSt3ipp)
   Lactose [cytosol] + H+ [periplasm] -> H+ [cytosol] + Lactose [periplasm]
   Genes: WP_092742101.1 or WP_092745519.1

152. Lactose transport via proton symport (periplasm) (LCTStpp)
   H+ [periplasm] + Lactose [periplasm] <-> H+ [cytosol] + Lactose [cytosol]

153. L-lysine transport via ABC system (periplasm) (LYSabcpp), EC 3.6.3.21
   ATP [cytosol] + H2O [cytosol] + L-Lysine [periplasm] -> ADP [cytosol] + H+ [cytosol] + L-Lysine [cytosol] + Phosphate [cytosol]
   Genes: WP_092739744.1 and WP_092745875.1

154. L-lysine transport out via proton antiport (cytoplasm to periplasm) (LYSt3pp)
   L-Lysine [cytosol] + H+ [periplasm] -> H+ [cytosol] + L-Lysine [periplasm]
   Genes: WP_092744340.1 or WP_092744468.1 or WP_092745415.1

155. Melibiose transport in via symport (periplasm) (MELIBt2pp)
   H+ [periplasm] + Melibiose [periplasm] -> H+ [cytosol] + Melibiose [cytosol]

156. Melibiose transport in via antiport (periplasm) (MELIBt3ipp)
   Melibiose [cytosol] + H+ [periplasm] -> H+ [cytosol] + Melibiose [periplasm]
   Genes: WP_092742101.1 or WP_092745519.1

157. L-threonine transport via ABC system (periplasm) (THRabcpp)
   ATP [cytosol] + H2O [cytosol] + L-Threonine [periplasm] -> ADP [cytosol] + H+ [cytosol] + Phosphate [cytosol] + L-Threonine [cytosol]
   Genes: (WP_092739707.1 and WP_092740140.1 and WP_092740852.1 and WP_092742414.1 and WP_092744924.1) or (WP_092740140.1 and WP_092740852.1 and WP_092740856.1 and WP_092742414.1 and WP_092744924.1) or (WP_092740140.1 and WP_092740852.1 and WP_092742412.1 and WP_092742414.1 and WP_092744924.1) or (WP_092740850.1 and WP_092740852.1 and WP_092740854.1 and WP_092740856.1 and WP_092743923.1)

158. L-threonine efflux transport via proton antiport (periplasm) (THRt2pp)
   L-Threonine [cytosol] + H+ [periplasm] -> H+ [cytosol] + L-Threonine [periplasm]
   Genes: WP_092740270.1